A KEGG organism pathway
Organism: Helcobacillus massiliensis (Prokaryotes > Bacteria > Actinomycetota > Helcobacillus)
Genes are placed on KEGG's reference pathway by orthology. The organism may not use every step.
Only part of this genome's gene assignments is listed here.

Reactions:
  L-Tyrosine <=> 3-(4-Hydroxyphenyl)pyruvate. L-Tyrosine + 2-Oxoglutarate <=> 3-(4-Hydroxyphenyl)pyruvate + L-Glutamate (R00734, EC 2.6.1.1, 2.6.1.9). Catalysed by aspartate aminotransferase: R3I40_07700; histidinol-phosphate aminotransferase: R3I40_00535, R3I40_01905.
  2-Hydroxy-5-carboxymethylmuconate semialdehyde <=> 5-Carboxymethyl-2-hydroxymuconate. 2-Hydroxy-5-carboxymethylmuconate semialdehyde + NAD+ + H2O <=> 5-Carboxymethyl-2-hydroxymuconate + NADH + H+ (R04418, EC 1.2.1.60). Catalysed by 5-carboxymethyl-2-hydroxymuconic-semialdehyde dehydrogenase: hpaE (R3I40_11165).
  Tyramine => 4-Hydroxyphenylacetaldehyde. Tyramine + H2O + Oxygen <=> 4-Hydroxyphenylacetaldehyde + Ammonia + Hydrogen peroxide (R02382, EC 1.4.3.21). Catalysed by primary-amine oxidase: R3I40_09680.
  2,4-Dihydroxyhept-2-enedioate => Succinate semialdehyde. Succinate semialdehyde + Pyruvate <=> 2,4-Dihydroxyhept-2-enedioate (R01647, EC 4.1.2.52). Catalysed by 4-hydroxy-2-oxoheptanedioate aldolase: R3I40_11150.
  Succinate semialdehyde => Succinate. Succinate semialdehyde + NAD+ + H2O <=> Succinate + NADH + H+ (R00713, EC 1.2.1.16). Catalysed by succinate-semialdehyde dehydrogenase / glutarate-semialdehyde dehydrogenase: R3I40_11135.
  Succinate semialdehyde => Succinate. Succinate semialdehyde + NADP+ + H2O <=> Succinate + NADPH + H+ (R00714, EC 1.2.1.16, 1.2.1.79). Catalysed by succinate-semialdehyde dehydrogenase / glutarate-semialdehyde dehydrogenase: R3I40_11135.
  Dopamine => 3,4-Dihydroxyphenylacetaldehyde. Dopamine + H2O + Oxygen <=> 3,4-Dihydroxyphenylacetaldehyde + Ammonia + Hydrogen peroxide (R04300, EC 1.4.3.21). Catalysed by primary-amine oxidase: R3I40_09680.

The pathway described above: Tyrosine metabolism - Helcobacillus massiliensis
KEGG pathway hmm00350
Class: Metabolism > Amino acid metabolism
